Organism: Homo sapiens
Evidence: text mining, prediction, high-throughput screens or automatic expansion of pathway diagrams; not curated as such by hand

Text-mined or predicted regulation:
- Transcription factors without a cited paper, each regulates transcription of [this gene product]: CEBPA, CTCF, FOXA1, GATA3, HNF4A, PRDM14, STAT1, TFAP2C [PAZAR, DoRothEA confidence D]; EGR1 [HOCOMOCO, PAZAR, DoRothEA confidence C]

Target: SVOPL
Identifier: Q8N434
Protein name: Putative transporter SVOPL